Coenzyme A biosynthesis in Capnocytophaga endodontalis

Class: Cofactor biosynthesis. Proteins placed by automatic annotation (unreviewed entries).

Sub-pathway: CoA from (R)-pantothenate
Step 1 of 5: pantothenate kinase (EC 2.7.1.33). Genes: coaX (CBG49_03715, A0A1Z4BLW0)
  (R)-pantothenate + ATP = (R)-4'-phosphopantothenate + ADP + H(+) [RHEA:16373]
Step 3 of 5: phosphopantothenoylcysteine decarboxylase (EC 4.1.1.36); phosphopantothenate--cysteine ligase (CTP) (EC 6.3.2.5). Genes: coaBC (CBG49_12490, A0A1Z4BR99)
  N-[(R)-4-phosphopantothenoyl]-L-cysteine + H(+) = (R)-4'-phosphopantetheine + CO2 [RHEA:16793]
  (R)-4'-phosphopantothenate + L-cysteine + CTP = N-[(R)-4-phosphopantothenoyl]-L-cysteine + CMP + diphosphate + H(+) [RHEA:19397]
Step 4 of 5: pantetheine-phosphate adenylyltransferase (EC 2.7.7.3). Genes: coaD (CBG49_12065, A0A1Z4BRA2)
  (R)-4'-phosphopantetheine + ATP + H(+) = 3'-dephospho-CoA + diphosphate [RHEA:19801]
Step 5 of 5: dephospho-CoA kinase (EC 2.7.1.24). Genes: coaE (CBG49_05210, A0A1Z4BML2)
  3'-dephospho-CoA + ATP = ADP + CoA + H(+) [RHEA:18245]
